# Monobactam biosynthesis - Sphingomonas lutea
KEGG pathway slut00261
Organism: Sphingomonas lutea (Prokaryotes > Bacteria > Alphaproteobacteria > Sphingomonas)
The steps and any description are KEGG's general ones. This genome's genes are matched to them by orthology.
Only part of this genome's gene assignments is listed here.
Class: Metabolism > Biosynthesis of other secondary metabolites

Reactions:
- L-Aspartate => 4-Phospho-L-aspartate. ATP + L-Aspartate <=> ADP + 4-Phospho-L-aspartate (R00480, EC 2.7.2.4). Catalysed by aspartate kinase: H9L13_03770.
- Sulfate => Adenylyl sulfate. ATP + Sulfate <=> Diphosphate + Adenylyl sulfate (R00529, EC 2.7.7.4). Catalysed by bifunctional enzyme CysN/CysC: cysN (H9L13_01110); sulfate adenylyltransferase subunit 2: cysD (H9L13_01115).
- Pyruvate + L-Aspartate 4-semialdehyde => (2S,4S)-4-Hydroxy-2,3,4,5-tetrahydrodipicolinate. L-Aspartate 4-semialdehyde + Pyruvate <=> (2S,4S)-4-Hydroxy-2,3,4,5-tetrahydrodipicolinate + H2O (R10147, EC 4.3.3.7). Catalysed by 4-hydroxy-tetrahydrodipicolinate synthase: H9L13_08425.
- (2S,4S)-4-Hydroxy-2,3,4,5-tetrahydrodipicolinate => 2,3,4,5-Tetrahydrodipicolinate. 2,3,4,5-Tetrahydrodipicolinate + NAD+ + H2O <=> (2S,4S)-4-Hydroxy-2,3,4,5-tetrahydrodipicolinate + NADH + H+ (R04198, EC 1.17.1.8). Catalysed by 4-hydroxy-tetrahydrodipicolinate reductase: H9L13_05965.
- (2S,4S)-4-Hydroxy-2,3,4,5-tetrahydrodipicolinate => 2,3,4,5-Tetrahydrodipicolinate. 2,3,4,5-Tetrahydrodipicolinate + NADP+ + H2O <=> (2S,4S)-4-Hydroxy-2,3,4,5-tetrahydrodipicolinate + NADPH + H+ (R04199, EC 1.17.1.8). Catalysed by 4-hydroxy-tetrahydrodipicolinate reductase: H9L13_05965.

Other genes on the map:
- H9L13_07325: aspartate-semialdehyde dehydrogenase [K00133; EC 1.2.1.11]
